L-arginine biosynthesis in Lactobacillus porci

Class: Amino-acid biosynthesis. Proteins placed by automatic annotation (unreviewed entries).

Sub-pathway: carbamoyl phosphate from bicarbonate
Step 1 of 1: carbamoyl-phosphate synthase (glutamine-hydrolyzing) (EC 6.3.5.5). Genes: carA (FYJ62_02310, A0A6A8MBJ4)
  hydrogencarbonate + L-glutamine + 2 ATP + H2O = carbamoyl phosphate + L-glutamate + 2 ADP + phosphate + 2 H(+) [RHEA:18633]
  L-glutamine + H2O = L-glutamate + NH4(+) [RHEA:15889]
Step 1 of 1: carbamoyl-phosphate synthase (glutamine-hydrolyzing) (EC 6.3.5.5); carbamoyl-phosphate synthase (ammonia) (EC 6.3.4.16). Genes: carB (FYJ62_02315, A0A6A8MB04)
  hydrogencarbonate + L-glutamine + 2 ATP + H2O = carbamoyl phosphate + L-glutamate + 2 ADP + phosphate + 2 H(+) [RHEA:18633]
  hydrogencarbonate + NH4(+) + 2 ATP = carbamoyl phosphate + 2 ADP + phosphate + 2 H(+) [RHEA:18029]

Sub-pathway: L-arginine from L-ornithine and carbamoyl phosphate
Step 2 of 3: argininosuccinate synthase (EC 6.3.4.5). Genes: argG (FYJ62_06945, A0A6A8MEZ4)
  L-citrulline + L-aspartate + ATP = 2-(N(omega)-L-arginino)succinate + AMP + diphosphate + H(+) [RHEA:10932]
Step 3 of 3: argininosuccinate lyase (EC 4.3.2.1). Genes: argH (FYJ62_06950, A0A6A8MF00)
  2-(N(omega)-L-arginino)succinate = fumarate + L-arginine [RHEA:24020]

Not placed at a step:
Other members. Genes: argR (FYJ62_09625, A0A6A8MGF1)
